Threonine biosynthesis in Peteryoungia desertarenae ADMK78

Genome GCF_005860795.2 (Alphaproteobacteria); 2 of 3 orthologous groups present.

- SrkA, Homoserine kinase (COG2334; EC 2.7.1.39): FE840_RS00865 (WP_138288882.1, 975 aa), FE840_RS08980 (WP_138285203.1, 321 aa)
- ThrC, Threonine synthase (COG0498; EC 4.2.3.1): FE840_RS09045 (WP_138285191.1, 465 aa)
Not found in this genome: ThrB (COG0083)
